Folate biosynthesis - Pseudidiomarina andamanensis
KEGG pathway panm00790
Organism: Pseudidiomarina andamanensis (Prokaryotes > Bacteria > other Gammaproteobacteria > Pseudidiomarina)
Derived from the reference map by orthology, which does not show that the pathway is active here.
Only part of this genome's gene assignments is listed here.
Class: Metabolism > Metabolism of cofactors and vitamins

Reactions:
* 7,8-Dihydroneopterin => 6-(Hydroxymethyl)-7,8-dihydropterin. 7,8-Dihydroneopterin <=> Glycolaldehyde + 6-(Hydroxymethyl)-7,8-dihydropterin (R03504, EC 4.1.2.25). Catalysed by 7,8-dihydroneopterin aldolase/epimerase/oxygenase: folB (D3795_05360).
* 6-(Hydroxymethyl)-7,8-dihydropterin => Dihydropteroate. 6-(Hydroxymethyl)-7,8-dihydropterin + 4-Aminobenzoate <=> Dihydropteroate + H2O (R03066, EC 2.5.1.15). Catalysed by dihydropteroate synthase: folP (D3795_01045).
* 6-Hydroxymethyl-7,8-dihydropterin diphosphate => Dihydropteroate. 6-Hydroxymethyl-7,8-dihydropterin diphosphate + 4-Aminobenzoate <=> Diphosphate + Dihydropteroate (R03067, EC 2.5.1.15). Catalysed by dihydropteroate synthase: folP.
* GTP => 2,5-Diamino-6-(5-phospho-D-ribosylamino)pyrimidin-4(3H)-one. GTP + 4 H2O <=> Formate + 2,5-Diamino-6-(5-phospho-D-ribosylamino)pyrimidin-4(3H)-one + 2 Orthophosphate (R00425, EC 3.5.4.25). Catalysed by 3,4-dihydroxy 2-butanone 4-phosphate synthase / GTP cyclohydrolase II: ribB (D3795_01410).
* 6-Carboxy-5,6,7,8-tetrahydropterin => 7-Carboxy-7-carbaguanine. 6-Carboxy-5,6,7,8-tetrahydropterin <=> 7-Carboxy-7-carbaguanine + Ammonia (R10002, EC 4.3.99.3). Catalysed by 7-carboxy-7-deazaguanine synthase: queE (D3795_05725).
* 7-Carboxy-7-carbaguanine => 7-Cyano-7-carbaguanine. 2 ATP + Ammonia + 7-Carboxy-7-carbaguanine <=> 2 AMP + 2 Diphosphate + 7-Cyano-7-carbaguanine (R09978, EC 6.3.4.20). Catalysed by 7-cyano-7-deazaguanine synthase: queC (D3795_05730).
* 7-Cyano-7-carbaguanine => 7-Aminomethyl-7-carbaguanine. 7-Aminomethyl-7-carbaguanine + 2 NADP+ <=> 7-Cyano-7-carbaguanine + 2 NADPH + 2 H+ (R07605, EC 1.7.1.13). Catalysed by 7-cyano-7-deazaguanine reductase: queF (D3795_02200).
* 7,8-Dihydroneopterin => 7,8-Dihydroxanthopterin. 7,8-Dihydroneopterin + Oxygen <=> 7,8-Dihydroxanthopterin + Formate + Glycolaldehyde (R11037, EC 1.13.11.81). Catalysed by 7,8-dihydroneopterin aldolase/epimerase/oxygenase: folB.
* 7,8-Dihydroneopterin <=> 7,8-Dihydromonapterin (R11073, EC 5.1.99.8). Catalysed by 7,8-dihydroneopterin aldolase/epimerase/oxygenase: folB.
* Chorismate => 4-Amino-4-deoxychorismate. Chorismate + L-Glutamine <=> 4-Amino-4-deoxychorismate + L-Glutamate (R01716, EC 2.6.1.85). Catalysed by para-aminobenzoate synthetase component I: pabB (D3795_04890).
* 4-Amino-4-deoxychorismate => 4-Aminobenzoate. 4-Amino-4-deoxychorismate <=> 4-Aminobenzoate + Pyruvate (R05553, EC 4.1.3.38). Catalysed by 4-amino-4-deoxychorismate lyase: pabC (D3795_02715).
